A KEGG organism pathway
Organism: Methanohalophilus halophilus (Prokaryotes > Archaea > Methanobacteriota > Methanohalophilus)
Genes are placed on KEGG's reference pathway by orthology. The organism may not use every step.

[Reaction sequence 1]
(1) L-Glutamate => N-Acetyl-L-glutamate. Acetyl-CoA + L-Glutamate <=> CoA + N-Acetyl-L-glutamate (R00259, EC 2.3.1.1). Catalysed by amino-acid N-acetyltransferase: BHR79_05005, BHR79_07385; glutamate N-acetyltransferase / amino-acid N-acetyltransferase: BHR79_05485.
(2) N-Acetyl-L-glutamate => N-Acetyl-L-glutamate 5-phosphate. ATP + N-Acetyl-L-glutamate <=> ADP + N-Acetyl-L-glutamate 5-phosphate (R02649, EC 2.7.2.8). Catalysed by acetylglutamate kinase: BHR79_07410.
(3) N-Acetyl-L-glutamate 5-phosphate => N-Acetyl-L-glutamate 5-semialdehyde. N-Acetyl-L-glutamate 5-semialdehyde + Orthophosphate + NADP+ <=> N-Acetyl-L-glutamate 5-phosphate + NADPH + H+ (R03443, EC 1.2.1.38). Catalysed by N-acetyl-gamma-glutamyl-phosphate reductase: BHR79_05475.
(4) N-Acetyl-L-glutamate 5-semialdehyde => N-Acetylornithine. N-Acetylornithine + 2-Oxoglutarate <=> N-Acetyl-L-glutamate 5-semialdehyde + L-Glutamate (R02283, EC 2.6.1.11). Catalysed by acetylornithine/N-succinyldiaminopimelate aminotransferase: BHR79_01300.
(5) N-Acetylornithine <=> L-Ornithine. N-Acetylornithine + L-Glutamate <=> L-Ornithine + N-Acetyl-L-glutamate (R02282, EC 2.3.1.35). Catalysed by glutamate N-acetyltransferase / amino-acid N-acetyltransferase: BHR79_05485.

[Reaction sequence 2]
(1) Carbamoyl phosphate + L-Ornithine => L-Citrulline. Carbamoyl phosphate + L-Ornithine <=> Orthophosphate + L-Citrulline (R01398, EC 2.1.3.3). Catalysed by ornithine carbamoyltransferase: BHR79_00355.
(2) L-Citrulline + L-Aspartate => N-(L-Arginino)succinate. ATP + L-Citrulline + L-Aspartate <=> AMP + Diphosphate + N-(L-Arginino)succinate (R01954, EC 6.3.4.5). Catalysed by argininosuccinate synthase: BHR79_08765.
(3) N-(L-Arginino)succinate => L-Arginine + Fumarate. N-(L-Arginino)succinate <=> Fumarate + L-Arginine (R01086, EC 4.3.2.1). Catalysed by argininosuccinate lyase: BHR79_06690.

[Reaction sequence 3 (genes listed for only part of it)]
(1) Ammonia => L-Glutamine. ATP + L-Glutamate + Ammonia <=> ADP + Orthophosphate + L-Glutamine (R00253, EC 6.3.1.2). Catalysed by glutamine synthetase: BHR79_02430, BHR79_04730.
(2) L-Glutamine => Carbamoyl phosphate. 2 ATP + L-Glutamine + HCO3- + H2O <=> 2 ADP + Orthophosphate + L-Glutamate + Carbamoyl phosphate (R00575, EC 6.3.5.5). Catalysed by carbamoyl-phosphate synthase large subunit: BHR79_08770; carbamoyl-phosphate synthase small subunit: BHR79_08775.
(3) Carbamoyl phosphate => L-Citrulline. Reaction R01398 (BHR79_00355), as in step 1 of reaction sequence 2.
(4) L-Citrulline => N-(L-Arginino)succinate. Reaction R01954 (BHR79_08765), as in step 2 of reaction sequence 2.
(5) N-(L-Arginino)succinate => L-Arginine. Reaction R01086 (BHR79_06690), as in step 3 of reaction sequence 2.
(6) L-Arginine => CO2 + Ammonia. Reaction R13308. No gene is listed for this step.

[Further reactions]
L-Glutamine => Ammonia. L-Glutamine + H2O <=> L-Glutamate + Ammonia (R00256, EC 3.5.1.2, 6.3.5.5). Catalysed by carbamoyl-phosphate synthase large subunit: BHR79_08770; carbamoyl-phosphate synthase small subunit: BHR79_08775; phosphoribosylformylglycinamidine synthase subunit PurQ / glutaminase: BHR79_07030.
2-Oxoglutarate => L-Glutamate. L-Aspartate + 2-Oxoglutarate <=> Oxaloacetate + L-Glutamate (R00355, EC 2.6.1.1). Catalysed by aspartate aminotransferase: BHR79_07930, BHR79_04300.

The pathway described above: Arginine biosynthesis - Methanohalophilus halophilus
KEGG pathway mhaz00220
Class: Metabolism > Amino acid metabolism

[Modules complete in this genome]
Ornithine biosynthesis, glutamate => ornithine (M00028)
Arginine biosynthesis, ornithine => arginine (M00844)
